Prephenate biosynthesis in Perkinsus chesapeaki

Class: Metabolic intermediate biosynthesis. Proteins placed by automatic annotation (unreviewed entries).

Other members. Genes: ARO7 (FOL47_002511, A0A7J6N075)
